A KEGG organism pathway
Organism: Microbacterium sp. No. 7 (Prokaryotes > Bacteria > Actinomycetota > Microbacterium)
The steps and any description are KEGG's general ones. This genome's genes are matched to them by orthology.

Reactions
- 3-Cresol => 2,3-Dihydroxytoluene. 3-Cresol + Oxygen + NADPH + H+ <=> 2,3-Dihydroxytoluene + NADP+ + H2O (R03566, EC 1.14.13.7). Catalysed by phenol 2-monooxygenase (NADPH): AOA12_16485.
- 4-Cresol => 4-Hydroxybenzaldehyde. 4-Cresol + 4 Oxidized azurin + H2O <=> 4-Hydroxybenzaldehyde + 4 Reduced azurin + 4 H+ (R02675, EC 1.17.9.1). Catalysed by 4-cresol dehydrogenase (hydroxylating) flavoprotein subunit: AOA12_16300.
- 3-Chloro-2-methyldienelactone => 3-Chloro-2-methylmaleylacetate. 3-Chloro-2-methyldienelactone + H2O <=> 3-Chloro-2-methylmaleylacetate (R09220, EC 3.1.1.45). Catalysed by carboxymethylenebutenolidase: AOA12_14250.
- 2-Chloro-5-methyl-cis-dienelactone => 2-Chloro-5-methylmaleylacetate. 2-Chloro-5-methyl-cis-dienelactone + H2O <=> 2-Chloro-5-methylmaleylacetate (R09222, EC 3.1.1.45). Catalysed by carboxymethylenebutenolidase: AOA12_14250.
- 2-Chloro-5-methylmaleylacetate => 5-Methylmaleylacetate. 2-Chloro-5-methylmaleylacetate + NADH + H+ <=> 5-Methylmaleylacetate + NAD+ + Hydrochloric acid (R09223, EC 1.3.1.32). Catalysed by maleylacetate reductase: AOA12_13470.
- 5-Methylmaleylacetate => 2-Methyl-3-oxoadipate. 5-Methylmaleylacetate + NADH + H+ <=> 2-Methyl-3-oxoadipate + NAD+ (R09224, EC 1.3.1.32). Catalysed by maleylacetate reductase: AOA12_13470.
- 2,4-Dimethylphenol => 4-Hydroxy-3-methylbenzaldehyde. 2,4-Dimethylphenol + 4 Oxidized azurin + H2O <=> 4-Hydroxy-3-methylbenzaldehyde + 4 Reduced azurin + 4 H+ (R11194, EC 1.17.9.1). Catalysed by 4-cresol dehydrogenase (hydroxylating) flavoprotein subunit: AOA12_16300.

This pathway is Toluene degradation - Microbacterium sp. No. 7.
KEGG pathway mio00623
Class: Metabolism > Xenobiotics biodegradation and metabolism
